Organism: Marinobacterium halophilum. Proteins placed by automatic annotation (unreviewed entries).

Sub-pathway: N(2)-acetyl-L-ornithine from L-glutamate
Step 1 of 4: amino-acid N-acetyltransferase (EC 2.3.1.1). Genes: argA (CLV44_11087, A0A2P8EWP7)
  L-glutamate + acetyl-CoA = N-acetyl-L-glutamate + CoA + H(+) [RHEA:24292]
Step 1 of 4: amino-acid N-acetyltransferase (EC 2.3.1.1); glutamate N-acetyltransferase (EC 2.3.1.35). Genes: argJ (CLV44_10127, A0A2P8F4G6)
  L-glutamate + acetyl-CoA = N-acetyl-L-glutamate + CoA + H(+) [RHEA:24292]
  N(2)-acetyl-L-ornithine + L-glutamate = N-acetyl-L-glutamate + L-ornithine [RHEA:15349]
Step 2 of 4: acetylglutamate kinase (EC 2.7.2.8). Genes: argB (CLV44_11012, A0A2P8EWI5)
  N-acetyl-L-glutamate + ATP = N-acetyl-L-glutamyl 5-phosphate + ADP [RHEA:14629]
Step 3 of 4: N-acetyl-gamma-glutamyl-phosphate reductase (EC 1.2.1.38). Genes: argC (CLV44_1265, A0A2P8ELY6)
  N-acetyl-L-glutamate 5-semialdehyde + phosphate + NADP(+) = N-acetyl-L-glutamyl 5-phosphate + NADPH + H(+) [RHEA:21588]
Step 4 of 4: acetylornithine transaminase (EC 2.6.1.11). Genes: argD (CLV44_13021, A0A2P8EJM8), argD (CLV44_107138, A0A2P8EYZ9), argD (CLV44_102212, A0A2P8F3J0)
  N(2)-acetyl-L-ornithine + 2-oxoglutarate = N-acetyl-L-glutamate 5-semialdehyde + L-glutamate [RHEA:18049]

Sub-pathway: carbamoyl phosphate from bicarbonate
Step 1 of 1: carbamoyl-phosphate synthase (glutamine-hydrolyzing) (EC 6.3.5.5). Genes: carA (CLV44_12647, A0A2P8EM54)
  hydrogencarbonate + L-glutamine + 2 ATP + H2O = carbamoyl phosphate + L-glutamate + 2 ADP + phosphate + 2 H(+) [RHEA:18633]
  L-glutamine + H2O = L-glutamate + NH4(+) [RHEA:15889]
Step 1 of 1: carbamoyl-phosphate synthase (glutamine-hydrolyzing) (EC 6.3.5.5); carbamoyl-phosphate synthase (ammonia) (EC 6.3.4.16). Genes: carB (CLV44_12646, A0A2P8EM84)
  hydrogencarbonate + L-glutamine + 2 ATP + H2O = carbamoyl phosphate + L-glutamate + 2 ADP + phosphate + 2 H(+) [RHEA:18633]
  hydrogencarbonate + NH4(+) + 2 ATP = carbamoyl phosphate + 2 ADP + phosphate + 2 H(+) [RHEA:18029]

Sub-pathway: L-arginine from L-ornithine and carbamoyl phosphate
Step 2 of 3: argininosuccinate synthase (EC 6.3.4.5). Genes: argG (CLV44_102233, A0A2P8F3L3)
  L-citrulline + L-aspartate + ATP = 2-(N(omega)-L-arginino)succinate + AMP + diphosphate + H(+) [RHEA:10932]
Step 3 of 3: argininosuccinate lyase (EC 4.3.2.1). Genes: argH (CLV44_108110, A0A2P8EY39)
  2-(N(omega)-L-arginino)succinate = fumarate + L-arginine [RHEA:24020]

Pathway: L-arginine biosynthesis (amino-acid biosynthesis) in Marinobacterium halophilum.
